# Fatty acid biosynthesis - Burkholderia pseudomultivorans
KEGG pathway bpsl00061
Organism: Burkholderia pseudomultivorans (Prokaryotes > Bacteria > Betaproteobacteria > Burkholderia)
The steps and any description are KEGG's general ones. This genome's genes are matched to them by orthology.
Class: Metabolism > Lipid metabolism

## Fatty acid biosynthesis, elongation (module M00083, complete in this genome)
1) Acetyl-[acyl-carrier protein] + Malonyl-[acyl-carrier protein] => Acetoacetyl-[acp]. Acetyl-[acyl-carrier protein] + Malonyl-[acyl-carrier protein] <=> Acetoacetyl-[acp] + CO2 + Acyl-carrier protein (R04355, EC 2.3.1.179, 2.3.1.41). Catalysed by 3-oxoacyl-[acyl-carrier-protein] synthase I: WS57_32585; 3-oxoacyl-[acyl-carrier-protein] synthase II: WS57_23180.
2) Acetoacetyl-[acp] <=> (3R)-3-Hydroxybutanoyl-[acyl-carrier protein]. (3R)-3-Hydroxybutanoyl-[acyl-carrier protein] + NADP+ <=> Acetoacetyl-[acp] + NADPH + H+ (R04533, EC 1.1.1.100). Catalysed by 3-oxoacyl-[acyl-carrier protein] reductase: WS57_04030, WS57_04220, WS57_10725, WS57_16640, WS57_17060, fabG (WS57_23170), WS57_25325, WS57_30270, fabG (WS57_30835), WS57_32545.
3) (3R)-3-Hydroxybutanoyl-[acyl-carrier protein] <=> But-2-enoyl-[acyl-carrier protein]. (3R)-3-Hydroxybutanoyl-[acyl-carrier protein] <=> But-2-enoyl-[acyl-carrier protein] + H2O (R04428, EC 4.2.1.59). Catalysed by 3-hydroxyacyl-[acyl-carrier-protein] dehydratase: fabZ (WS57_28595).
4) But-2-enoyl-[acyl-carrier protein] <=> Butyryl-[acp]. Butyryl-[acp] + NAD+ <=> But-2-enoyl-[acyl-carrier protein] + NADH + H+ (R04429, EC 1.3.1.9). Catalysed by enoyl-[acyl-carrier protein] reductase / trans-2-enoyl-CoA reductase (NAD+): WS57_01055.
5) Butyryl-[acp] + Malonyl-[acyl-carrier protein] => 3-Oxohexanoyl-[acp]. Butyryl-[acp] + Malonyl-[acyl-carrier protein] <=> 3-Oxohexanoyl-[acp] + CO2 + Acyl-carrier protein (R04952, EC 2.3.1.179, 2.3.1.41). Catalysed by 3-oxoacyl-[acyl-carrier-protein] synthase I: WS57_32585; 3-oxoacyl-[acyl-carrier-protein] synthase II: WS57_23180.
6) 3-Oxohexanoyl-[acp] <=> (3R)-3-Hydroxyhexanoyl-[acyl-carrier protein]. (3R)-3-Hydroxyhexanoyl-[acyl-carrier protein] + NADP+ <=> 3-Oxohexanoyl-[acp] + NADPH + H+ (R04953, EC 1.1.1.100). Catalysed by 3-oxoacyl-[acyl-carrier protein] reductase: WS57_04030, WS57_04220, WS57_10725, WS57_16640, WS57_17060, fabG, WS57_25325, WS57_30270, WS57_32545.
7) (3R)-3-Hydroxyhexanoyl-[acyl-carrier protein] <=> trans-Hex-2-enoyl-[acp]. (3R)-3-Hydroxyhexanoyl-[acyl-carrier protein] <=> trans-Hex-2-enoyl-[acp] + H2O (R04954, EC 4.2.1.59). Catalysed by 3-hydroxyacyl-[acyl-carrier-protein] dehydratase: fabZ.
8) trans-Hex-2-enoyl-[acp] <=> Hexanoyl-[acp]. Hexanoyl-[acp] + NAD+ <=> trans-Hex-2-enoyl-[acp] + NADH + H+ (R04955, EC 1.3.1.9). Catalysed by enoyl-[acyl-carrier protein] reductase / trans-2-enoyl-CoA reductase (NAD+): WS57_01055.
9) Hexanoyl-[acp] + Malonyl-[acyl-carrier protein] => 3-Oxooctanoyl-[acp]. Hexanoyl-[acp] + Malonyl-[acyl-carrier protein] <=> 3-Oxooctanoyl-[acp] + CO2 + Acyl-carrier protein (R04957, EC 2.3.1.179, 2.3.1.41). Catalysed by 3-oxoacyl-[acyl-carrier-protein] synthase I: WS57_32585; 3-oxoacyl-[acyl-carrier-protein] synthase II: WS57_23180.
10) 3-Oxooctanoyl-[acp] <=> (3R)-3-Hydroxyoctanoyl-[acyl-carrier protein]. (3R)-3-Hydroxyoctanoyl-[acyl-carrier protein] + NADP+ <=> 3-Oxooctanoyl-[acp] + NADPH + H+ (R04536, EC 1.1.1.100). Catalysed by 3-oxoacyl-[acyl-carrier protein] reductase: WS57_04030, WS57_04220, WS57_10725, WS57_16640, WS57_17060, fabG, WS57_25325, WS57_30270, WS57_32545.
11) (3R)-3-Hydroxyoctanoyl-[acyl-carrier protein] <=> trans-Oct-2-enoyl-[acp]. (3R)-3-Hydroxyoctanoyl-[acyl-carrier protein] <=> trans-Oct-2-enoyl-[acp] + H2O (R04537, EC 4.2.1.59). Catalysed by 3-hydroxyacyl-[acyl-carrier-protein] dehydratase: fabZ.
12) trans-Oct-2-enoyl-[acp] <=> Octanoyl-[acp]. Octanoyl-[acp] + NAD+ <=> trans-Oct-2-enoyl-[acp] + NADH + H+ (R04958, EC 1.3.1.9). Catalysed by enoyl-[acyl-carrier protein] reductase / trans-2-enoyl-CoA reductase (NAD+): WS57_01055.
13) Octanoyl-[acp] + Malonyl-[acyl-carrier protein] => 3-Oxodecanoyl-[acp]. Octanoyl-[acp] + Malonyl-[acyl-carrier protein] <=> 3-Oxodecanoyl-[acp] + CO2 + Acyl-carrier protein (R04960, EC 2.3.1.179, 2.3.1.41). Catalysed by 3-oxoacyl-[acyl-carrier-protein] synthase I: WS57_32585; 3-oxoacyl-[acyl-carrier-protein] synthase II: WS57_23180.
14) 3-Oxodecanoyl-[acp] <=> (3R)-3-Hydroxydecanoyl-[acyl-carrier protein]. (3R)-3-Hydroxydecanoyl-[acyl-carrier protein] + NADP+ <=> 3-Oxodecanoyl-[acp] + NADPH (R04534, EC 1.1.1.100). Catalysed by 3-oxoacyl-[acyl-carrier protein] reductase: WS57_04030, WS57_04220, WS57_10725, WS57_16640, WS57_17060, fabG, WS57_25325, WS57_30270, WS57_32545.
15) (3R)-3-Hydroxydecanoyl-[acyl-carrier protein] <=> trans-Dec-2-enoyl-[acp]. (3R)-3-Hydroxydecanoyl-[acyl-carrier protein] <=> trans-Dec-2-enoyl-[acp] + H2O (R04535, EC 4.2.1.59). Catalysed by 3-hydroxyacyl-[acyl-carrier-protein] dehydratase: fabZ.
16) trans-Dec-2-enoyl-[acp] <=> Decanoyl-[acp]. Decanoyl-[acp] + NAD+ <=> trans-Dec-2-enoyl-[acp] + NADH + H+ (R04961, EC 1.3.1.9). Catalysed by enoyl-[acyl-carrier protein] reductase / trans-2-enoyl-CoA reductase (NAD+): WS57_01055.
17) Decanoyl-[acp] + Malonyl-[acyl-carrier protein] => 3-Oxododecanoyl-[acp]. Decanoyl-[acp] + Malonyl-[acyl-carrier protein] <=> 3-Oxododecanoyl-[acp] + CO2 + Acyl-carrier protein (R04963, EC 2.3.1.179, 2.3.1.41). Catalysed by 3-oxoacyl-[acyl-carrier-protein] synthase I: WS57_32585; 3-oxoacyl-[acyl-carrier-protein] synthase II: WS57_23180.
18) 3-Oxododecanoyl-[acp] <=> (3R)-3-Hydroxydodecanoyl-[acyl-carrier protein]. (3R)-3-Hydroxydodecanoyl-[acyl-carrier protein] + NADP+ <=> 3-Oxododecanoyl-[acp] + NADPH + H+ (R04964, EC 1.1.1.100). Catalysed by 3-oxoacyl-[acyl-carrier protein] reductase: WS57_04030, WS57_04220, WS57_10725, WS57_16640, WS57_17060, fabG, WS57_25325, WS57_30270, WS57_32545.
19) (3R)-3-Hydroxydodecanoyl-[acyl-carrier protein] <=> trans-Dodec-2-enoyl-[acp]. (3R)-3-Hydroxydodecanoyl-[acyl-carrier protein] <=> trans-Dodec-2-enoyl-[acp] + H2O (R04965, EC 4.2.1.59). Catalysed by 3-hydroxyacyl-[acyl-carrier-protein] dehydratase: fabZ.
20) trans-Dodec-2-enoyl-[acp] <=> Dodecanoyl-[acyl-carrier protein]. Dodecanoyl-[acyl-carrier protein] + NAD+ <=> trans-Dodec-2-enoyl-[acp] + NADH + H+ (R04724, EC 1.3.1.9). Catalysed by enoyl-[acyl-carrier protein] reductase / trans-2-enoyl-CoA reductase (NAD+): WS57_01055.
21) Dodecanoyl-[acyl-carrier protein] + Malonyl-[acyl-carrier protein] => 3-Oxotetradecanoyl-[acp]. Dodecanoyl-[acyl-carrier protein] + Malonyl-[acyl-carrier protein] <=> 3-Oxotetradecanoyl-[acp] + CO2 + Acyl-carrier protein (R04726, EC 2.3.1.179, 2.3.1.41). Catalysed by 3-oxoacyl-[acyl-carrier-protein] synthase I: WS57_32585; 3-oxoacyl-[acyl-carrier-protein] synthase II: WS57_23180.
22) 3-Oxotetradecanoyl-[acp] <=> (3R)-3-Hydroxytetradecanoyl-[acyl-carrier protein]. (3R)-3-Hydroxytetradecanoyl-[acyl-carrier protein] + NADP+ <=> 3-Oxotetradecanoyl-[acp] + NADPH + H+ (R04566, EC 1.1.1.100). Catalysed by 3-oxoacyl-[acyl-carrier protein] reductase: WS57_04030, WS57_04220, WS57_10725, WS57_16640, WS57_17060, fabG, WS57_25325, WS57_30270, WS57_32545.
23) (3R)-3-Hydroxytetradecanoyl-[acyl-carrier protein] <=> trans-Tetradec-2-enoyl-[acp]. (3R)-3-Hydroxytetradecanoyl-[acyl-carrier protein] <=> trans-Tetradec-2-enoyl-[acp] + H2O (R04568, EC 4.2.1.59). Catalysed by 3-hydroxyacyl-[acyl-carrier-protein] dehydratase: fabZ.
24) trans-Tetradec-2-enoyl-[acp] <=> Tetradecanoyl-[acp]. Tetradecanoyl-[acp] + NAD+ <=> trans-Tetradec-2-enoyl-[acp] + NADH + H+ (R04966, EC 1.3.1.9). Catalysed by enoyl-[acyl-carrier protein] reductase / trans-2-enoyl-CoA reductase (NAD+): WS57_01055.
25) Tetradecanoyl-[acp] + Malonyl-[acyl-carrier protein] => 3-Oxohexadecanoyl-[acp]. Tetradecanoyl-[acp] + Malonyl-[acyl-carrier protein] <=> 3-Oxohexadecanoyl-[acp] + CO2 + Acyl-carrier protein (R04968, EC 2.3.1.179, 2.3.1.41). Catalysed by 3-oxoacyl-[acyl-carrier-protein] synthase I: WS57_32585; 3-oxoacyl-[acyl-carrier-protein] synthase II: WS57_23180.
26) 3-Oxohexadecanoyl-[acp] <=> (3R)-3-Hydroxypalmitoyl-[acyl-carrier protein]. (3R)-3-Hydroxypalmitoyl-[acyl-carrier protein] + NADP+ <=> 3-Oxohexadecanoyl-[acp] + NADPH + H+ (R04543, EC 1.1.1.100). Catalysed by 3-oxoacyl-[acyl-carrier protein] reductase: WS57_04030, WS57_04220, WS57_10725, WS57_16640, WS57_17060, fabG, WS57_25325, WS57_30270, WS57_32545.
27) (3R)-3-Hydroxypalmitoyl-[acyl-carrier protein] <=> trans-Hexadec-2-enoyl-[acp]. (3R)-3-Hydroxypalmitoyl-[acyl-carrier protein] <=> trans-Hexadec-2-enoyl-[acp] + H2O (R04544, EC 4.2.1.59). Catalysed by 3-hydroxyacyl-[acyl-carrier-protein] dehydratase: fabZ.
28) trans-Hexadec-2-enoyl-[acp] <=> Hexadecanoyl-[acp]. Hexadecanoyl-[acp] + NAD+ <=> trans-Hexadec-2-enoyl-[acp] + NADH + H+ (R04969, EC 1.3.1.9). Catalysed by enoyl-[acyl-carrier protein] reductase / trans-2-enoyl-CoA reductase (NAD+): WS57_01055.

## Fatty acid biosynthesis, initiation (module M00082, complete in this genome)
1) Acetyl-CoA <=> Malonyl-CoA. ATP + Acetyl-CoA + HCO3- <=> ADP + Orthophosphate + Malonyl-CoA (R00742, EC 6.4.1.2). Catalysed by acetyl-CoA carboxylase, biotin carboxylase subunit: WS57_20465, WS57_33455; acetyl-CoA carboxylase carboxyl transferase subunit alpha: WS57_28980; acetyl-CoA carboxylase carboxyl transferase subunit beta: WS57_08800; acetyl-CoA carboxylase biotin carboxyl carrier protein: WS57_20470, WS57_33450.
2) Malonyl-CoA => Malonyl-[acyl-carrier protein]. Malonyl-CoA + Acyl-carrier protein <=> CoA + Malonyl-[acyl-carrier protein] (R01626, EC 2.3.1.39). Catalysed by [acyl-carrier-protein] S-malonyltransferase: WS57_23165, WS57_24095.
3) From the substrate of step 1: Acetyl-CoA => Acetyl-[acyl-carrier protein]. Reaction R01624. No gene is listed for this step.
4) Acetyl-[acyl-carrier protein] + Malonyl-[acyl-carrier protein] => Acetoacetyl-[acp]. Reaction R04355 (WS57_32585, WS57_23180), as in step 1 of module M00083.
* Alternative to steps 3-4: Acetyl-CoA + Malonyl-[acyl-carrier protein] => Acetoacetyl-[acp]. Acetyl-CoA + Malonyl-[acyl-carrier protein] <=> Acetoacetyl-[acp] + CoA + CO2 (R10707, EC 2.3.1.180). Catalysed by 3-oxoacyl-[acyl-carrier-protein] synthase III: WS57_23160.

## Further reactions
* Hexadecanoic acid => Palmitoyl-CoA. ATP + Hexadecanoic acid + CoA <=> AMP + Palmitoyl-CoA + Diphosphate (R01280, EC 6.2.1.3). Catalysed by long-chain-fatty-acid---CoA ligase: WS57_03575, WS57_14925, WS57_20190, WS57_26140, WS57_26730, WS57_31575.
* Acyl-[acyl-carrier protein] + Malonyl-[acyl-carrier protein] => 3-Oxoacyl-[acyl-carrier protein]. Acyl-[acyl-carrier protein] + Malonyl-[acyl-carrier protein] <=> 3-Oxoacyl-[acyl-carrier protein] + CO2 + Acyl-carrier protein (R02768, EC 2.3.1.179, 2.3.1.41). Catalysed by 3-oxoacyl-[acyl-carrier-protein] synthase I: WS57_32585; 3-oxoacyl-[acyl-carrier-protein] synthase II: WS57_23180.
* 3-Oxoacyl-[acyl-carrier protein] <=> (3R)-3-Hydroxyacyl-[acyl-carrier protein]. (3R)-3-Hydroxyacyl-[acyl-carrier protein] + NADP+ <=> 3-Oxoacyl-[acyl-carrier protein] + NADPH + H+ (R02767, EC 1.1.1.100). Catalysed by 3-oxoacyl-[acyl-carrier protein] reductase: WS57_04030, WS57_04220, WS57_10725, WS57_16640, WS57_17060, fabG, WS57_25325, WS57_30270, WS57_32545.
* (3R)-3-Hydroxyacyl-[acyl-carrier protein] <=> trans-2,3-Dehydroacyl-[acyl-carrier protein]. (3R)-3-Hydroxyacyl-[acyl-carrier protein] <=> trans-2,3-Dehydroacyl-[acyl-carrier protein] + H2O (R10208, EC 4.2.1.59). Catalysed by 3-hydroxyacyl-[acyl-carrier-protein] dehydratase: fabZ.
* trans-2,3-Dehydroacyl-[acyl-carrier protein] <=> Acyl-[acyl-carrier protein]. Acyl-[acyl-carrier protein] + NAD+ <=> trans-2,3-Dehydroacyl-[acyl-carrier protein] + NADH + H+ (R01403, EC 1.3.1.9). Catalysed by enoyl-[acyl-carrier protein] reductase / trans-2-enoyl-CoA reductase (NAD+): WS57_01055.
* Hexadecanoyl-[acp] + Malonyl-[acyl-carrier protein] => 3-Oxostearoyl-[acp]. Hexadecanoyl-[acp] + Malonyl-[acyl-carrier protein] <=> 3-Oxostearoyl-[acp] + Acyl-carrier protein + CO2 (R07762, EC 2.3.1.179, 2.3.1.41). Catalysed by 3-oxoacyl-[acyl-carrier-protein] synthase I: WS57_32585; 3-oxoacyl-[acyl-carrier-protein] synthase II: WS57_23180.
* 3-Oxostearoyl-[acp] <=> (3R)-3-Hydroxyoctadecanoyl-[acyl-carrier protein]. 3-Oxostearoyl-[acp] + NADPH + H+ <=> (3R)-3-Hydroxyoctadecanoyl-[acyl-carrier protein] + NADP+ (R07763, EC 1.1.1.100). Catalysed by 3-oxoacyl-[acyl-carrier protein] reductase: WS57_04030, WS57_04220, WS57_10725, WS57_16640, WS57_17060, fabG, WS57_25325, WS57_30270, WS57_32545.
* (3R)-3-Hydroxyoctadecanoyl-[acyl-carrier protein] <=> (2E)-Octadecenoyl-[acp]. (3R)-3-Hydroxyoctadecanoyl-[acyl-carrier protein] <=> (2E)-Octadecenoyl-[acp] + H2O (R07764, EC 2.3.1.-, 4.2.1.-). Catalysed by 3-hydroxyacyl-[acyl-carrier-protein] dehydratase: fabZ.
* Long-chain fatty acid => Long-chain acyl-CoA. ATP + Long-chain fatty acid + CoA <=> AMP + Diphosphate + Long-chain acyl-CoA (R00390, EC 6.2.1.3). Catalysed by long-chain-fatty-acid---CoA ligase: WS57_03575, WS57_14925, WS57_20190, WS57_26140, WS57_26730, WS57_31575.

## Other genes on the map
* WS57_23175: acyl carrier protein [K02078]
* WS57_32550: acyl carrier protein [K02078]
* WS57_05975: short-chain dehydrogenase [K28220; EC 1.1.-.-]

## Modules complete in this genome
* beta-Oxidation, acyl-CoA synthesis (M00086)
* Fatty acid biosynthesis, initiation (M00082)
* Fatty acid biosynthesis, elongation (M00083)
